Pathway: Pantothenate and CoA biosynthesis - Pyrgilauda ruficollis (rufous-necked snowfinch)
KEGG pathway pruf00770
Organism: Pyrgilauda ruficollis (rufous-necked snowfinch) (Eukaryotes > Animals > Birds > Passeriformes)
The steps and any description are KEGG's general ones. This genome's genes are matched to them by orthology.
Class: Metabolism > Metabolism of cofactors and vitamins

## Coenzyme A biosynthesis, pantothenate => CoA (module M00120, complete in this genome)
Step 1: Pantothenate => D-4'-Phosphopantothenate. ATP + Pantothenate <=> ADP + D-4'-Phosphopantothenate (R03018, EC 2.7.1.33). Catalysed by type II pantothenate kinase: PANK1 (121350037), PANK3 (121364585), PANK2 (121364706).
Step 2: D-4'-Phosphopantothenate => (R)-4'-Phosphopantothenoyl-L-cysteine. ATP + D-4'-Phosphopantothenate + L-Cysteine <=> AMP + Diphosphate + (R)-4'-Phosphopantothenoyl-L-cysteine (R04230, EC 6.3.2.51). Catalysed by phosphopantothenate---cysteine ligase (ATP): PPCS (121351424).
Step 3: (R)-4'-Phosphopantothenoyl-L-cysteine => Pantetheine 4'-phosphate. (R)-4'-Phosphopantothenoyl-L-cysteine <=> Pantetheine 4'-phosphate + CO2 (R03269, EC 4.1.1.36). Catalysed by phosphopantothenoylcysteine decarboxylase: PPCDC (121365536).
Step 4: Pantetheine 4'-phosphate <=> Dephospho-CoA. ATP + Pantetheine 4'-phosphate <=> Diphosphate + Dephospho-CoA (R03035, EC 2.7.7.3). Catalysed by phosphopantetheine adenylyltransferase / dephospho-CoA kinase: COASY (121351150).
Step 5: Dephospho-CoA => CoA. ATP + Dephospho-CoA <=> ADP + CoA (R00130, EC 2.7.1.24). Catalysed by phosphopantetheine adenylyltransferase / dephospho-CoA kinase: COASY.

## Pyrimidine degradation, uracil => beta-alanine, thymine => 3-aminoisobutanoate (module M00046, complete in this genome)
Step 1: Uracil <=> 5,6-Dihydrouracil. 5,6-Dihydrouracil + NADP+ <=> Uracil + NADPH + H+ (R00978, EC 1.3.1.2). Catalysed by dihydropyrimidine dehydrogenase (NADP+): DPYD (121362166).
Step 2: 5,6-Dihydrouracil => 3-Ureidopropionate. 5,6-Dihydrouracil + H2O <=> 3-Ureidopropionate (R02269, EC 3.5.2.2). Catalysed by dihydropyrimidinase: DPYS (121355359).
Step 3: 3-Ureidopropionate => beta-Alanine. 3-Ureidopropionate + H2O <=> beta-Alanine + CO2 + Ammonia (R00905, EC 3.5.1.6). Catalysed by beta-ureidopropionase: UPB1 (121365104).
Step 4: New starting compound: Thymine => (R)-5,6-Dihydrothymine. (R)-5,6-Dihydrothymine + NADP+ <=> Thymine + NADPH + H+ (R01415, EC 1.3.1.2). Catalysed by dihydropyrimidine dehydrogenase (NADP+): DPYD.
Step 5: (R)-5,6-Dihydrothymine => (R)-3-Ureidoisobutyrate. (R)-5,6-Dihydrothymine + H2O <=> (R)-3-Ureidoisobutyrate (R03055, EC 3.5.2.2). Catalysed by dihydropyrimidinase: DPYS.
Step 6: (R)-3-Ureidoisobutyrate => (R)-3-Amino-2-methylpropanoate. (R)-3-Ureidoisobutyrate + H2O <=> (R)-3-Amino-2-methylpropanoate + CO2 + Ammonia (R04666, EC 3.5.1.6). Catalysed by beta-ureidopropionase: UPB1.

## Further reactions
- L-Valine <=> 3-Methyl-2-oxobutanoic acid. L-Valine + 2-Oxoglutarate <=> 3-Methyl-2-oxobutanoic acid + L-Glutamate (R01214, EC 2.6.1.42). Catalysed by branched-chain amino acid aminotransferase: BCAT1 (121362698).
- L-Aspartate => beta-Alanine. L-Aspartate <=> beta-Alanine + CO2 (R00489, EC 4.1.1.11). Catalysed by sulfinoalanine decarboxylase / aspartate 1-decarboxylase: GADL1 (121353105), CSAD (121358156).
- 3-Aminopropanal => beta-Alanine. 3-Aminopropanal + NAD+ + H2O <=> beta-Alanine + NADH + H+ (R00904, EC 1.2.1.3). Catalysed by aldehyde dehydrogenase (NAD+): 121361616, 121361618, ALDH2 (121364960).
- Pantetheine 4'-phosphate <=> Dephospho-CoA. Dephospho-CoA + H2O <=> Pantetheine 4'-phosphate + AMP (R03036, EC 3.6.1.9). Catalysed by ectonucleotide pyrophosphatase/phosphodiesterase family member 1/3: ENPP3 (121354860), ENPP1 (121354988).
- CoA + Apo-[acyl-carrier protein] => Acyl-carrier protein + Adenosine 3',5'-bisphosphate. CoA + Apo-[acyl-carrier protein] <=> Adenosine 3',5'-bisphosphate + Acyl-carrier protein (R01625, EC 2.7.8.-). Catalysed by 4'-phosphopantetheinyl transferase: AASDHPPT (121364267).
- Pantetheine => Pantetheine 4'-phosphate. ATP + Pantetheine <=> ADP + Pantetheine 4'-phosphate (R02971, EC 2.7.1.33). Catalysed by type II pantothenate kinase: PANK1, PANK3, PANK2.
- Pantetheine => Pantothenate. Pantetheine + H2O <=> Pantothenate + Cysteamine (R02973, EC 3.5.1.92). Catalysed by pantetheine hydrolase: 121354853.
- N-((R)-Pantothenoyl)-L-cysteine => (R)-4'-Phosphopantothenoyl-L-cysteine. ATP + N-((R)-Pantothenoyl)-L-cysteine <=> ADP + (R)-4'-Phosphopantothenoyl-L-cysteine (R04391, EC 2.7.1.33). Catalysed by type II pantothenate kinase: PANK1, PANK3, PANK2.

## Modules complete in this genome
- Pyrimidine degradation, uracil => beta-alanine, thymine => 3-aminoisobutanoate (M00046)
- Coenzyme A biosynthesis, pantothenate => CoA (M00120)
